A KEGG organism pathway
Organism: Sporosarcina ureae (Prokaryotes > Bacteria > Bacilli > Sporosarcina)
The steps and any description are KEGG's general ones. This genome's genes are matched to them by orthology.
Only part of this genome's gene assignments is listed here.

Reactions:
  L-Leucine <=> 4-Methyl-2-oxopentanoate. L-Leucine + 2-Oxoglutarate <=> 4-Methyl-2-oxopentanoate + L-Glutamate (R01090, EC 2.6.1.42). Catalysed by branched-chain amino acid aminotransferase: SporoP32a_15465, SporoP32a_16165.
  4-Methyl-2-oxopentanoate + Thiamin diphosphate => 3-Methyl-1-hydroxybutyl-ThPP. 4-Methyl-2-oxopentanoate + Thiamin diphosphate <=> 3-Methyl-1-hydroxybutyl-ThPP + CO2 (R07601, EC 1.2.4.4). Catalysed by 2-oxoisovalerate dehydrogenase E1 component subunit alpha: SporoP32a_00505; 2-oxoisovalerate dehydrogenase E1 component subunit beta: SporoP32a_00510.
  3-Methyl-1-hydroxybutyl-ThPP + Enzyme N6-(lipoyl)lysine <=> [Dihydrolipoyllysine-residue (2-methylpropanoyl)transferase] S-(3-methylbutanoyl)dihydrolipoyllysine + Thiamin diphosphate (R07602, EC 1.2.4.4). Catalysed by 2-oxoisovalerate dehydrogenase E1 component subunit alpha: SporoP32a_00505; 2-oxoisovalerate dehydrogenase E1 component subunit beta: SporoP32a_00510.
  Enzyme N6-(dihydrolipoyl)lysine => Enzyme N6-(lipoyl)lysine. Enzyme N6-(dihydrolipoyl)lysine + NAD+ <=> Enzyme N6-(lipoyl)lysine + NADH + H+ (R07618, EC 1.8.1.4). Catalysed by dihydrolipoyl dehydrogenase: SporoP32a_00500, SporoP32a_14210.
  (S)-3-Hydroxy-3-methylglutaryl-CoA => Acetoacetate. (S)-3-Hydroxy-3-methylglutaryl-CoA <=> Acetyl-CoA + Acetoacetate (R01360, EC 4.1.3.4). Catalysed by hydroxymethylglutaryl-CoA lyase: SporoP32a_15350.
  Propanoyl-CoA => (S)-Methylmalonyl-CoA. ATP + Propanoyl-CoA + HCO3- <=> ADP + Orthophosphate + (S)-Methylmalonyl-CoA (R01859, EC 6.4.1.3). Catalysed by propionyl-CoA carboxylase beta subunit: SporoP32a_00545.
  (R)-Methylmalonyl-CoA <=> Succinyl-CoA (R00833, EC 5.4.99.2). Catalysed by methylmalonyl-CoA mutase: SporoP32a_00520, SporoP32a_00525.
  3-Methyl-2-oxobutanoic acid + Thiamin diphosphate => 2-Methyl-1-hydroxypropyl-ThPP. 3-Methyl-2-oxobutanoic acid + Thiamin diphosphate <=> 2-Methyl-1-hydroxypropyl-ThPP + CO2 (R07599, EC 1.2.4.4). Catalysed by 2-oxoisovalerate dehydrogenase E1 component subunit alpha: SporoP32a_00505; 2-oxoisovalerate dehydrogenase E1 component subunit beta: SporoP32a_00510.
  2-Methyl-1-hydroxypropyl-ThPP + Enzyme N6-(lipoyl)lysine <=> [Dihydrolipoyllysine-residue (2-methylpropanoyl)transferase] S-(2-methylpropanoyl)dihydrolipoyllysine + Thiamin diphosphate (R07600, EC 1.2.4.4). Catalysed by 2-oxoisovalerate dehydrogenase E1 component subunit alpha: SporoP32a_00505; 2-oxoisovalerate dehydrogenase E1 component subunit beta: SporoP32a_00510.
  (S)-3-Methyl-2-oxopentanoic acid + Thiamin diphosphate => 2-Methyl-1-hydroxybutyl-ThPP. (S)-3-Methyl-2-oxopentanoic acid + Thiamin diphosphate <=> 2-Methyl-1-hydroxybutyl-ThPP + CO2 (R07603, EC 1.2.4.4). Catalysed by 2-oxoisovalerate dehydrogenase E1 component subunit alpha: SporoP32a_00505; 2-oxoisovalerate dehydrogenase E1 component subunit beta: SporoP32a_00510.
  Enzyme N6-(lipoyl)lysine + 2-Methyl-1-hydroxybutyl-ThPP => [Dihydrolipoyllysine-residue (2-methylpropanoyl)transferase] S-(2-methylbutanoyl)dihydrolipoyllysine + Thiamin diphosphate. 2-Methyl-1-hydroxybutyl-ThPP + Enzyme N6-(lipoyl)lysine <=> [Dihydrolipoyllysine-residue (2-methylpropanoyl)transferase] S-(2-methylbutanoyl)dihydrolipoyllysine + Thiamin diphosphate (R07604, EC 1.2.4.4). Catalysed by 2-oxoisovalerate dehydrogenase E1 component subunit alpha: SporoP32a_00505; 2-oxoisovalerate dehydrogenase E1 component subunit beta: SporoP32a_00510.
  (S)-2-Methylbutanoyl-CoA => 2-Methylbut-2-enoyl-CoA. (S)-2-Methylbutanoyl-CoA + Acceptor <=> 2-Methylbut-2-enoyl-CoA + Reduced acceptor (R03172, EC 1.3.8.1). Catalysed by butyryl-CoA dehydrogenase: SporoP32a_12035.
  2-Methylacetoacetyl-CoA => Propanoyl-CoA + Acetyl-CoA. Propanoyl-CoA + Acetyl-CoA <=> CoA + 2-Methylacetoacetyl-CoA (R00927, EC 2.3.1.16). Catalysed by acetyl-CoA acyltransferase: SporoP32a_04530.
  Acetyl-CoA <=> Acetoacetyl-CoA. 2 Acetyl-CoA <=> CoA + Acetoacetyl-CoA (R00238, EC 2.3.1.16, 2.3.1.9). Catalysed by acetyl-CoA C-acetyltransferase: SporoP32a_08810; acetyl-CoA acyltransferase: SporoP32a_04530.
  2-Methylpropanoyl-CoA => 2-Methylprop-2-enoyl-CoA. 2-Methylpropanoyl-CoA + Acceptor <=> 2-Methylprop-2-enoyl-CoA + Reduced acceptor (R02661, EC 1.3.8.1). Catalysed by butyryl-CoA dehydrogenase: SporoP32a_12035.
  (S)-Methylmalonate semialdehyde => Methylmalonate. (S)-Methylmalonate semialdehyde + NAD+ + H2O <=> Methylmalonate + NADH + H+ (R03869, EC 1.2.1.3). Catalysed by aldehyde dehydrogenase (NAD+): SporoP32a_00965, SporoP32a_14050.
  Acetoacetate <=> Acetoacetyl-CoA. Succinyl-CoA + Acetoacetate <=> Succinate + Acetoacetyl-CoA (R00410, EC 2.8.3.5). Catalysed by 3-oxoacid CoA-transferase subunit A: SporoP32a_09100.
  L-Valine <=> 3-Methyl-2-oxobutanoic acid. L-Valine + 2-Oxoglutarate <=> 3-Methyl-2-oxobutanoic acid + L-Glutamate (R01214, EC 2.6.1.42). Catalysed by branched-chain amino acid aminotransferase: SporoP32a_15465, SporoP32a_16165.
  L-Isoleucine <=> (S)-3-Methyl-2-oxopentanoic acid. L-Isoleucine + 2-Oxoglutarate <=> (S)-3-Methyl-2-oxopentanoic acid + L-Glutamate (R02199, EC 2.6.1.42). Catalysed by branched-chain amino acid aminotransferase: SporoP32a_15465, SporoP32a_16165.

This pathway is Valine, leucine and isoleucine degradation - Sporosarcina ureae.
KEGG pathway sure00280
Class: Metabolism > Amino acid metabolism
